L-serine biosynthesis in Campylobacter mucosalis CCUG 21559

Class: Amino-acid biosynthesis. Proteins placed by automatic annotation (unreviewed entries).

Sub-pathway: L-serine from 3-phospho-D-glycerate
Step 1 of 3: phosphoglycerate dehydrogenase (EC 1.1.1.95); 2-oxoglutarate reductase (EC 1.1.1.399). Genes: serA (CMUC_1616, A0A6G5QIQ1)
  (2R)-3-phosphoglycerate + NAD(+) = 3-phosphooxypyruvate + NADH + H(+) [RHEA:12641]
  (R)-2-hydroxyglutarate + NAD(+) = 2-oxoglutarate + NADH + H(+) [RHEA:49612]
Step 2 of 3: phosphoserine transaminase (EC 2.6.1.52). Genes: serC (CMUC_0178, A0A6G5QEK8)
  O-phospho-L-serine + 2-oxoglutarate = 3-phosphooxypyruvate + L-glutamate [RHEA:14329]
  4-(phosphooxy)-L-threonine + 2-oxoglutarate = (R)-3-hydroxy-2-oxo-4-phosphooxybutanoate + L-glutamate [RHEA:16573]
Step 3 of 3: phosphoserine phosphatase (EC 3.1.3.3). Genes: serB (CMUC_0162, A0A6G5QEA1)
  O-phospho-L-serine + H2O = L-serine + phosphate [RHEA:21208]
  O-phospho-D-serine + H2O = D-serine + phosphate [RHEA:24873]
